IMP biosynthesis via de novo pathway in Halobacillus mangrovi

Class: Purine metabolism. Proteins placed by automatic annotation (unreviewed entries).

Sub-pathway: IMP from 5-formamido-1-(5-phospho-D-ribosyl)imidazole-4-carboxamide
Step 1 of 1: IMP cyclohydrolase (EC 3.5.4.10); phosphoribosylaminoimidazolecarboxamide formyltransferase (EC 2.1.2.3). Genes: purH (HM131_17845, A0A1W5ZZ00)
  IMP + H2O = 5-formamido-1-(5-phospho-D-ribosyl)imidazole-4-carboxamide [RHEA:18445]
  (6R)-10-formyltetrahydrofolate + 5-amino-1-(5-phospho-beta-D-ribosyl)imidazole-4-carboxamide = 5-formamido-1-(5-phospho-D-ribosyl)imidazole-4-carboxamide + (6S)-5,6,7,8-tetrahydrofolate [RHEA:22192]

Sub-pathway: N(1)-(5-phospho-D-ribosyl)glycinamide from 5-phospho-alpha-D-ribose 1-diphosphate
Step 1 of 2: amidophosphoribosyltransferase (EC 2.4.2.14). Genes: purF (HM131_17860, A0A1W5ZZA0)
  5-phospho-beta-D-ribosylamine + L-glutamate + diphosphate = 5-phospho-alpha-D-ribose 1-diphosphate + L-glutamine + H2O [RHEA:14905]
Step 2 of 2: phosphoribosylamine--glycine ligase (EC 6.3.4.13). Genes: purD (HM131_17840, A0A1W5ZZ19)
  5-phospho-beta-D-ribosylamine + glycine + ATP = N(1)-(5-phospho-beta-D-ribosyl)glycinamide + ADP + phosphate + H(+) [RHEA:17453]

Sub-pathway: N(2)-formyl-N(1)-(5-phospho-D-ribosyl)glycinamide from N(1)-(5-phospho-D-ribosyl)glycinamide (10-formyl THF route)
Step 1 of 1: phosphoribosylglycinamide formyltransferase 1 (EC 2.1.2.2). Genes: purN (HM131_17850, A0A1W5ZZD8)
  N(1)-(5-phospho-beta-D-ribosyl)glycinamide + (6R)-10-formyltetrahydrofolate = N(2)-formyl-N(1)-(5-phospho-beta-D-ribosyl)glycinamide + (6S)-5,6,7,8-tetrahydrofolate + H(+) [RHEA:15053]

Sub-pathway: 5-amino-1-(5-phospho-D-ribosyl)imidazole from N(2)-formyl-N(1)-(5-phospho-D-ribosyl)glycinamide
Step 1 of 2: phosphoribosylformylglycinamidine synthase (EC 6.3.5.3). Genes: purS (HM131_17875, A0A1W5ZZ79), purL (HM131_17865, A0A1W5ZZA4)
  N(2)-formyl-N(1)-(5-phospho-beta-D-ribosyl)glycinamide + L-glutamine + ATP + H2O = 2-formamido-N(1)-(5-O-phospho-beta-D-ribosyl)acetamidine + L-glutamate + ADP + phosphate + H(+) [RHEA:17129]
Step 1 of 2: phosphoribosylformylglycinamidine synthase (EC 6.3.5.3); glutaminase (EC 3.5.1.2). Genes: purQ (HM131_17870, A0A1W5ZZC5)
  N(2)-formyl-N(1)-(5-phospho-beta-D-ribosyl)glycinamide + L-glutamine + ATP + H2O = 2-formamido-N(1)-(5-O-phospho-beta-D-ribosyl)acetamidine + L-glutamate + ADP + phosphate + H(+) [RHEA:17129]
  L-glutamine + H2O = L-glutamate + NH4(+) [RHEA:15889]
Step 2 of 2: phosphoribosylformylglycinamidine cyclo-ligase (EC 6.3.3.1). Genes: purM (HM131_17855, A0A1W5ZZ37)
  2-formamido-N(1)-(5-O-phospho-beta-D-ribosyl)acetamidine + ATP = 5-amino-1-(5-phospho-beta-D-ribosyl)imidazole + ADP + phosphate + H(+) [RHEA:23032]

Sub-pathway: 5-amino-1-(5-phospho-D-ribosyl)imidazole-4-carboxylate from 5-amino-1-(5-phospho-D-ribosyl)imidazole (N5-CAIR route)
Step 1 of 2: 5-(carboxyamino)imidazole ribonucleotide synthase (EC 6.3.4.18). Genes: purK (HM131_17890, A0A1W5ZZ27)
  5-amino-1-(5-phospho-beta-D-ribosyl)imidazole + hydrogencarbonate + ATP = 5-carboxyamino-1-(5-phospho-D-ribosyl)imidazole + ADP + phosphate + 2 H(+) [RHEA:19317]
Step 2 of 2: 5-(carboxyamino)imidazole ribonucleotide mutase (EC 5.4.99.18). Genes: purE (HM131_17895, A0A1W5ZZ12)
  5-carboxyamino-1-(5-phospho-D-ribosyl)imidazole + H(+) = 5-amino-1-(5-phospho-D-ribosyl)imidazole-4-carboxylate [RHEA:13193]

Sub-pathway: 5-amino-1-(5-phospho-D-ribosyl)imidazole-4-carboxamide from 5-amino-1-(5-phospho-D-ribosyl)imidazole-4-carboxylate
Step 1 of 2: phosphoribosylaminoimidazolesuccinocarboxamide synthase (EC 6.3.2.6). Genes: purC (HM131_17880, A0A1W5ZZ80)
  5-amino-1-(5-phospho-D-ribosyl)imidazole-4-carboxylate + L-aspartate + ATP = (2S)-2-[5-amino-1-(5-phospho-beta-D-ribosyl)imidazole-4-carboxamido]succinate + ADP + phosphate + 2 H(+) [RHEA:22628]
Step 2 of 2: adenylosuccinate lyase (EC 4.3.2.2). Genes: HM131_17885 (A0A1W5ZZA3)
  N(6)-(1,2-dicarboxyethyl)-AMP = fumarate + AMP [RHEA:16853]
  (2S)-2-[5-amino-1-(5-phospho-beta-D-ribosyl)imidazole-4-carboxamido]succinate = 5-amino-1-(5-phospho-beta-D-ribosyl)imidazole-4-carboxamide + fumarate [RHEA:23920]

Sub-pathway: formate from 10-formyl-5,6,7,8-tetrahydrofolate
Step 1 of 1: formyltetrahydrofolate deformylase (EC 3.5.1.10). Genes: purU (HM131_06070, A0A1W5ZT54)
  (6R)-10-formyltetrahydrofolate + H2O = (6S)-5,6,7,8-tetrahydrofolate + formate + H(+) [RHEA:19833]
